Organism: Populus alba x Populus glandulosa

Receptors in cell-cell communication lists:
1. Pag.A01G004503.1.v3.1: listed by PlantPhoneDB; from orthologs
2. Pag.A01G004503.3.v3.1: listed by PlantPhoneDB; from orthologs
3. Pag.A05G000556.1.v3.1: listed by PlantPhoneDB; from orthologs
4. Pag.A05G001455.1.v3.1: listed by PlantPhoneDB; from orthologs
5. Pag.A09G001158.1.v3.1: listed by PlantPhoneDB; from orthologs
6. Pag.A13G000071.1.v3.1: listed by PlantPhoneDB; from orthologs
7. Pag.A17G000030.1.v3.1: listed by PlantPhoneDB; from orthologs
8. Pag.B01G002485.4.v3.1: listed by PlantPhoneDB; from orthologs
9. Pag.B01G002485.5.v3.1: listed by PlantPhoneDB; from orthologs
10. Pag.B01G004278.1.v3.1: listed by PlantPhoneDB; from orthologs
11. Pag.B01G004717.3.v3.1: listed by PlantPhoneDB; from orthologs
12. Pag.B01G004717.4.v3.1: listed by PlantPhoneDB; from orthologs
13. Pag.B04G000805.1.v3.1: listed by PlantPhoneDB; from orthologs
14. Pag.B05G000556.1.v3.1: listed by PlantPhoneDB; from orthologs
15. Pag.B05G001461.1.v3.1: listed by PlantPhoneDB; from orthologs
16. Pag.B09G001217.1.v3.1: listed by PlantPhoneDB; from orthologs
17. Pag.B13G000457.1.v3.1: listed by PlantPhoneDB; from orthologs
18. Pag.B16G000061.1.v3.1: listed by PlantPhoneDB; from orthologs

Ligand: Pag.A02G002468.2.v3.1